Xylene degradation - Nocardia sputorum
KEGG pathway nspu00622
Organism: Nocardia sputorum (Prokaryotes > Bacteria > Actinomycetota > Nocardia)
Derived from the reference map by orthology, which does not show that the pathway is active here.
Class: Metabolism > Xenobiotics biodegradation and metabolism

Reactions
* 4-Methylbenzyl alcohol => p-Tolualdehyde. 4-Methylbenzyl alcohol + NAD+ <=> p-Tolualdehyde + NADH + H+ (R05282, EC 1.1.1.90). Catalysed by aryl-alcohol dehydrogenase: IFM12276_29140.
* 2-Methylbenzyl alcohol => 2-Methylbenzaldehyde. 2-Methylbenzyl alcohol + NAD+ <=> 2-Methylbenzaldehyde + NADH + H+ (R05348, EC 1.1.1.90). Catalysed by aryl-alcohol dehydrogenase: IFM12276_29140.
* 3-Methylbenzyl alcohol => 3-Methylbenzaldehyde. 3-Methylbenzyl alcohol + NAD+ <=> 3-Methylbenzaldehyde + NADH + H+ (R05347, EC 1.1.1.90). Catalysed by aryl-alcohol dehydrogenase: IFM12276_29140.
* 2-Hydroxy-2,4-pentadienoate => 4-Hydroxy-2-oxopentanoate. 2-Hydroxy-2,4-pentadienoate + H2O <=> 4-Hydroxy-2-oxopentanoate (R02601, EC 4.2.1.80). Catalysed by 2-keto-4-pentenoate hydratase: IFM12276_01580, IFM12276_29210.
* 4-Hydroxy-2-oxopentanoate => Pyruvate + Acetaldehyde. Acetaldehyde + Pyruvate <=> 4-Hydroxy-2-oxopentanoate (R00750, EC 4.1.3.39). Catalysed by 4-hydroxy 2-oxovalerate aldolase: IFM12276_01600, IFM12276_29230.
* Acetaldehyde <=> Acetyl-CoA. Acetaldehyde + CoA + NAD+ <=> Acetyl-CoA + NADH + H+ (R00228, EC 1.2.1.10). Catalysed by acetaldehyde dehydrogenase: IFM12276_01590, IFM12276_29220.
* 2-Hydroxy-5-methyl-cis,cis-muconate <=> 2-Oxo-5-methyl-cis-muconate (R05389, EC 5.3.2.6). Catalysed by 4-oxalocrotonate tautomerase: IFM12276_17720.
